Organism: Winogradskyella arenosi. Proteins placed by automatic annotation (unreviewed entries).

Sub-pathway: FAD from FMN
Step 1 of 1: FAD synthase (EC 2.7.7.2); riboflavin kinase (EC 2.7.1.26). Genes: DFQ08_101595 (A0A368ZKX4)
  FMN + ATP + H(+) = FAD + diphosphate [RHEA:17237]
  riboflavin + ATP = FMN + ADP + H(+) [RHEA:14357]

Pathway: FAD biosynthesis (cofactor biosynthesis) in Winogradskyella arenosi.
